EMBL GEMs Sulfitobacter noctilucicola NB 77: Glycine, serine, alanine, and threonine metabolism
Organism: Sulfitobacter noctilucicola NB 77
3 reactions and 3 genes.
The model file names no subsystems; reactions are grouped by the subsystem or pathway that their identifiers have in BiGG, VMH, KEGG or MetaCyc, so a group may be only a fragment of its pathway.

1. HSDx, EC 1.1.1.3
   L-Homoserine + NAD+ ⇌ L-Aspartate 4-semialdehyde + H+ + NADH  (cytosol)
   Genes: WP_025056856.1

2. L-allo-Threonine Aldolase, EC 4.1.2.5
   L-Allo-threonine → Acetaldehyde + Glycine  (cytosol)
   Genes: WP_025054467.1 or WP_025054529.1

3. Threonine aldolase, EC 4.1.2.5
   L-Threonine → Acetaldehyde + Glycine  (cytosol)
   Genes: WP_025054467.1 or WP_025054529.1

Genes: WP_025056856.1, WP_025054467.1, WP_025054529.1